Organism: Roseivivax jejudonensis. Proteins placed by automatic annotation (unreviewed entries).

Sub-pathway: betaine aldehyde from choline (cytochrome c reductase route)
Step 1 of 1: choline dehydrogenase (EC 1.1.99.1). Genes: betA (ROJ8625_02160, A0A1X6Z7U3)
  choline + A = betaine aldehyde + AH2 [RHEA:17433]

Not placed at a step:
Other members. Genes: betI (ROJ8625_01151, A0A1X6YPV3)

Pathway: betaine biosynthesis via choline pathway (amine and polyamine biosynthesis) in Roseivivax jejudonensis.
